Organism: Paenibacillus dendritiformis C454. Proteins placed by automatic annotation (unreviewed entries).

Member: dTDP-4-dehydrorhamnose 3,5-epimerase (EC 5.1.3.13). Genes: PDENDC454_00965 (H3S9L4), PDENDC454_24243 (H3SMQ5)
  dTDP-4-dehydro-6-deoxy-alpha-D-glucose = dTDP-4-dehydro-beta-L-rhamnose [RHEA:16969]
Other members. Genes: PDENDC454_00955 (H3S9L2), PDENDC454_24248 (H3SMQ6)

Pathway: dTDP-L-rhamnose biosynthesis (carbohydrate biosynthesis) in Paenibacillus dendritiformis C454.
